Cfap251
Organism: Mus musculus (translated from human by orthology)
Identifier: E9Q743
Protein name: Cilia- and flagella-associated protein 251

Regulation collected from pathway and interaction resources:
Ar (Androgen receptor) regulates transcription of Cfap251 [HTRIdb; PMID 20610535]